GMP biosynthesis in Hypsizygus marmoreus

Class: Purine metabolism. Proteins placed by automatic annotation (unreviewed entries).

Sub-pathway: GMP from XMP (L-Gln route)
Step 1 of 1: GMP synthase (glutamine-hydrolyzing) (EC 6.3.5.2). Genes: GUA1 (Hypma_014927, A0A369KCF5)
  XMP + L-glutamine + ATP + H2O = GMP + L-glutamate + AMP + diphosphate + 2 H(+) [RHEA:11680]
